Organism: Prosthecochloris aestuarii DSM 271, genome GCF_000020625.1 (Chlorobiota); 12 of 15 orthologous groups of one pathway present.

- NuoB, NADH:ubiquinone oxidoreductase 20 kD subunit (chain B) or related Fe-S oxidoreductase (COG0377; EC 7.1.1.2): PAES_RS04240 (WP_012505426.1, 190 aa)
- NuoD, NADH:ubiquinone oxidoreductase 49 kD subunit (chain D) (COG0649; EC 7.1.1.2): PAES_RS04250 (WP_012505428.1, 400 aa)
- NuoK, NADH:ubiquinone oxidoreductase subunit 11 or 4L (chain K) (COG0713; EC 7.1.1.2): PAES_RS04270 (WP_012505432.1, 105 aa)
- NuoA, NADH:ubiquinone oxidoreductase subunit 3 (chain A) (COG0838; EC 7.1.1.2): PAES_RS04235 (WP_012505425.1, 138 aa)
- NuoJ, NADH:ubiquinone oxidoreductase subunit 6 (chain J) (COG0839; EC 7.1.1.2): PAES_RS04265 (WP_012505431.1, 173 aa)
- NuoC, NADH:ubiquinone oxidoreductase 27 kD subunit (chain C) (COG0852; EC 7.1.1.2): PAES_RS04245 (WP_012505427.1, 175 aa)
- NuoH, NADH:ubiquinone oxidoreductase subunit 1 (chain H) (COG1005; EC 7.1.1.2): PAES_RS04255 (WP_049753627.1, 360 aa)
- NuoN, NADH:ubiquinone oxidoreductase subunit 2 (chain N) (COG1007; EC 7.1.1.2): PAES_RS04285 (WP_012505435.1, 511 aa)
- NuoM, NADH:ubiquinone oxidoreductase subunit 4 (chain M) (COG1008; EC 7.1.1.2): PAES_RS04280 (WP_012505434.1, 545 aa)
- NuoL, Membrane H+-translocase/NADH:ubiquinone oxidoreductase subunit 5 (chain L)/Multisubunit Na+/H+ antiporter, MnhA subunit (COG1009; EC 7.1.1.2): PAES_RS00450 (WP_012504691.1, 765 aa), PAES_RS04275 (WP_012505433.1, 750 aa)
- NuoG, NADH dehydrogenase/NADH:ubiquinone oxidoreductase 75 kD subunit (chain G) (COG1034; EC 7.1.1.2): PAES_RS02110 (WP_012505012.1, 653 aa)
- NuoI, Formate hydrogenlyase subunit 6/NADH:ubiquinone oxidoreductase 23 kD subunit (chain I) (COG1143; EC 7.1.1.2): PAES_RS01365 (WP_012504869.1, 223 aa), PAES_RS04260 (WP_012505430.1, 206 aa), PAES_RS12745 (WP_012504897.1, 164 aa)
Not found in this genome: NuoF (COG1894), NuoE (COG1905), NDUFA12 (COG3761)

Pathway or system: NADH dehydrogenase.
